Organism: Rhizobium azibense. Proteins placed by automatic annotation (unreviewed entries).

Sub-pathway: D-ribose 5-phosphate from D-ribulose 5-phosphate (non-oxidative stage)
Step 1 of 1: ribose-5-phosphate isomerase (EC 5.3.1.6). Genes: rpiA (EV130_105474, A0A4R3RUM0)
  aldehydo-D-ribose 5-phosphate = D-ribulose 5-phosphate [RHEA:14657]

Sub-pathway: D-glyceraldehyde 3-phosphate and beta-D-fructose 6-phosphate from D-ribose 5-phosphate and D-xylulose 5-phosphate (non-oxidative stage)
Step 2 of 3: transaldolase (EC 2.2.1.2). Genes: tal (EV130_10931, A0A4R3QK03), tal (EV130_101170, A0A4R3R9H9)
  D-sedoheptulose 7-phosphate + D-glyceraldehyde 3-phosphate = D-erythrose 4-phosphate + beta-D-fructose 6-phosphate [RHEA:17053]

Sub-pathway: D-ribulose 5-phosphate from D-glucose 6-phosphate (oxidative stage)
Step 1 of 3: glucose-6-phosphate dehydrogenase (NADP(+)) (EC 1.1.1.49); glucose-6-phosphate dehydrogenase [NAD(P)(+)] (EC 1.1.1.363). Genes: zwf (EV130_103112, A0A4R3R1Q2), zwf (EV130_103469, A0A4R3R4Z1)
  D-glucose 6-phosphate + NADP(+) = 6-phospho-D-glucono-1,5-lactone + NADPH + H(+) [RHEA:15841]
Step 2 of 3: 6-phosphogluconolactonase (EC 3.1.1.31). Genes: pgl (EV130_103470, A0A4R3RR10)
  6-phospho-D-glucono-1,5-lactone + H2O = 6-phospho-D-gluconate + H(+) [RHEA:12556]
Step 3 of 3: phosphogluconate dehydrogenase (NADP(+)-dependent, decarboxylating) (EC 1.1.1.44). Genes: EV130_105362 (A0A4R3QVY2)
  6-phospho-D-gluconate + NADP(+) = D-ribulose 5-phosphate + CO2 + NADPH [RHEA:10116]

Not placed at a step:
Other members. Genes: EV130_109222 (A0A4R3QN03)

Pathway: pentose phosphate pathway (carbohydrate degradation) in Rhizobium azibense.
